Thiamine metabolism - Pampinifervens florentissimum
KEGG pathway pflo00730
Organism: Pampinifervens florentissimum (Prokaryotes > Bacteria > Aquificota > Pampinifervens)
The steps and any description are KEGG's general ones. This genome's genes are matched to them by orthology.
Only part of this genome's gene assignments is listed here.
Class: Metabolism > Metabolism of cofactors and vitamins

## Thiamine biosynthesis, archaea, AIR (+ NAD+) => TMP/TPP (module M00896, partly present)
1. Glycine + NAD+ => ADP-5-ethyl-4-methylthiazole-2-carboxylate. Reaction R12026.
2. ADP-5-ethyl-4-methylthiazole-2-carboxylate => 2-(2-Carboxy-4-methylthiazol-5-yl)ethyl phosphate. Reaction R10711.
3. New starting compound: Aminoimidazole ribotide => 4-Amino-2-methyl-5-(phosphooxymethyl)pyrimidine. Aminoimidazole ribotide + S-Adenosyl-L-methionine <=> 4-Amino-2-methyl-5-(phosphooxymethyl)pyrimidine + 5'-Deoxyadenosine + L-Methionine + Formate + CO (R03472, EC 4.1.99.17). Catalysed by phosphomethylpyrimidine synthase: thiC (G3M65_09565).
4. 4-Amino-2-methyl-5-(phosphooxymethyl)pyrimidine => 4-Amino-5-hydroxymethyl-2-methylpyrimidine diphosphate. Reaction R04509.
5. 4-Amino-5-hydroxymethyl-2-methylpyrimidine diphosphate + 2-(2-Carboxy-4-methylthiazol-5-yl)ethyl phosphate => Thiamin monophosphate. 4-Amino-5-hydroxymethyl-2-methylpyrimidine diphosphate + 2-(2-Carboxy-4-methylthiazol-5-yl)ethyl phosphate <=> Thiamin monophosphate + Diphosphate + CO2 (R10712, EC 2.5.1.3). Catalysed by thiamine-phosphate pyrophosphorylase: thiE (G3M65_03220), thiE (G3M65_06530).
6. Thiamin monophosphate => Thiamin diphosphate. ATP + Thiamin monophosphate <=> ADP + Thiamin diphosphate (R00617, EC 2.7.4.16). Catalysed by thiamine-monophosphate kinase: thiL (G3M65_01105).

## Further reactions
  Glycine => Iminoglycine. Glycine + Oxygen <=> Iminoglycine + Hydrogen peroxide (R07463, EC 1.4.3.19). Catalysed by glycine oxidase: thiO (G3M65_09360).
  4-Amino-5-hydroxymethyl-2-methylpyrimidine diphosphate + 4-Methyl-5-(2-phosphooxyethyl)thiazole => Thiamin monophosphate. 4-Amino-5-hydroxymethyl-2-methylpyrimidine diphosphate + 4-Methyl-5-(2-phosphooxyethyl)thiazole <=> Diphosphate + Thiamin monophosphate (R03223, EC 2.5.1.3). Catalysed by thiamine-phosphate pyrophosphorylase: thiE.
